# Protein translocation > mitochondrion > outer mitochondrion membrane SAM insertion system > component Metaxin

Organism: Triticum aestivum
Source: MapMan bin assignment (PLAZA 5.0)

Genes assigned to this bin (3):
- LOC123150712 (mitochondrial outer membrane import complex protein METAXIN)
- LOC123160646 (mitochondrial outer membrane import complex protein METAXIN)
- LOC123165697 (mitochondrial outer membrane import complex protein METAXIN)

Identifier: 23.2.2.2
Parent bin: Protein translocation > mitochondrion > outer mitochondrion membrane SAM insertion system
